Organism: Triticum turgidum
Source: MapMan bin assignment (PLAZA 5.0)

Genes assigned to this bin (8):
TRITD1Av1G180340, TRITD1Bv1G167220, TRITD3Av1G214510, TRITD3Bv1G198890, TRITD4Av1G219620, TRITD5Av1G203740, TRITD5Bv1G199520, TRITD5Bv1G240850

MapMan bin: Solute transport > channels > AMT family > ammonium transporter (AMT2/3)
Identifier: 24.3.4.2
Parent bin: Solute transport > channels > AMT family
